# RNA processing > organelle machinery > RNA modification > C-to-U RNA editing > PPR-type RNA editing factor activities > RNA editing factor (PGN)

Organism: Brassica oleracea
Source: MapMan bin assignment (PLAZA 5.0)

Genes assigned to this bin (1):
- BolC9t55308H

Identifier: 16.11.3.3.4.64
Parent bin: RNA processing > organelle machinery > RNA modification > C-to-U RNA editing > PPR-type RNA editing factor activities
